L-leucine biosynthesis in Olsenella porci

Class: Amino-acid biosynthesis. Proteins placed by automatic annotation (unreviewed entries).

Sub-pathway: L-leucine from 3-methyl-2-oxobutanoate
Step 1 of 4: 2-isopropylmalate synthase (EC 2.3.3.13). Genes: leuA (FYJ68_02120, A0A6N7XL05)
  3-methyl-2-oxobutanoate + acetyl-CoA + H2O = (2S)-2-isopropylmalate + CoA + H(+) [RHEA:21524]
Step 2 of 4: 3-isopropylmalate dehydratase (EC 4.2.1.33). Genes: leuD (FYJ68_02130, A0A6N7X8P1), leuC (FYJ68_02125, A0A6N7XPQ8)
  (2R,3S)-3-isopropylmalate = (2S)-2-isopropylmalate [RHEA:32287]
Step 3 of 4: 3-isopropylmalate dehydrogenase (EC 1.1.1.85). Genes: leuB (FYJ68_02135, A0A6N7XR20)
  (2R,3S)-3-isopropylmalate + NAD(+) = 4-methyl-2-oxopentanoate + CO2 + NADH [RHEA:32271]
Step 4 of 4: branched-chain-amino-acid transaminase (EC 2.6.1.42). Genes: FYJ68_04880 (A0A6N7XSU9)
  L-leucine + 2-oxoglutarate = 4-methyl-2-oxopentanoate + L-glutamate [RHEA:18321]
  L-valine + 2-oxoglutarate = 3-methyl-2-oxobutanoate + L-glutamate [RHEA:24813]
  L-isoleucine + 2-oxoglutarate = (S)-3-methyl-2-oxopentanoate + L-glutamate [RHEA:24801]
